MapMan bin: Amino acid metabolism > biosynthesis > shikimate family > tryptophan > anthranilate synthase heterodimer
Species: Solanum tuberosum
Database: MapMan bin assignment (PLAZA 5.0)
Identifier: 4.1.5.3.1
Parent bin: Amino acid metabolism > biosynthesis > shikimate family > tryptophan
Child terms with annotated genes: Amino acid metabolism > biosynthesis > shikimate family > tryptophan > anthranilate synthase heterodimer > subunit alpha (2)

Amino acid metabolism > biosynthesis > shikimate family > tryptophan > anthranilate synthase heterodimer > subunit alpha (2):
- LOC102594419 (anthranilate synthase alpha subunit 1, chloroplastic-like)
- LOC102595737 (anthranilate synthase alpha subunit 2, chloroplastic-like)
